Organism: Saccharum spontaneum
Source: MapMan bin assignment (PLAZA 5.0)

Core components (16):
Sspon.03G0025530-1P, Sspon.02G0048250-2D, Sspon.06G0024720-3D, Sspon.03G0025530-1A, Sspon.03G0025530-3C, Sspon.01G0030990-2B, Sspon.07G0003390-2B, Sspon.06G0024720-1B, Sspon.07G0026710-2D, Sspon.03G0025530-2B, Sspon.03G0031390-2D, Sspon.01G0030990-1A, Sspon.01G0030990-3D, Sspon.07G0003390-1A, Sspon.02G0048250-1C, Sspon.06G0024720-2C

Peripheral components (20):
Sspon.01G0006910-1A, Sspon.01G0006910-2C, Sspon.01G0007790-1A, Sspon.01G0007790-1P, Sspon.01G0007790-2C, Sspon.01G0007790-2P, Sspon.01G0011010-1A, Sspon.01G0011010-1P, Sspon.01G0011010-2B, Sspon.01G0011010-3C, Sspon.01G0011010-4D, Sspon.01G0025980-1A, Sspon.01G0025980-1P, Sspon.01G0025980-2B, Sspon.01G0025980-3C, Sspon.02G0047000-1C, Sspon.03G0026060-1B, Sspon.03G0026060-1P, Sspon.03G0026060-2C, Sspon.03G0026060-2P

MapMan bin: Protein biosynthesis > mRNA quality control > Exon Junction complex (EJC)
Identifier: 17.3.1
Parent bin: Protein biosynthesis > mRNA quality control
Child terms with annotated genes: Protein biosynthesis > mRNA quality control > Exon Junction complex (EJC) > core components (16); Protein biosynthesis > mRNA quality control > Exon Junction complex (EJC) > peripheral components (20)
